branched-chain α-keto acid dehydrogenase complex

Organism: Sorghum bicolor
Source: SorghumCyc 1.0.1 (computationally predicted pathway/genome database)

Identifier: PWY-5046
Synonyms: 2-oxo acid dehydrogenase complex
Pathway class: Respiration; Amino Acids Degradation
Expected taxonomic range: Eukaryota; Bacteria; Archaea
Evidence: computational

Reactions in order:
1. enzyme N6-(lipoyl)lysine + 2-keto-isovalerate => enzyme N6-(S-[2-methylpropanoyl]dihydrolipoyl)lysine + CO2 (EC 1.2.4.4; 1.2.4.4-RXN)
   no enzyme is linked to this step in the database
   follows step 3
2. enzyme N6-(S-[2-methylpropanoyl]dihydrolipoyl)lysine + coenzyme A => enzyme N6-(dihydrolipoyl)lysine + isobutyryl-CoA (EC 2.3.1.168; 2.3.1.168-RXN)
   no enzyme is linked to this step in the database
3. enzyme N6-(dihydrolipoyl)lysine + NAD+ => enzyme N6-(lipoyl)lysine + NADH + H+ (EC 1.8.1.4; RXN-7719)
   enzyme: unnamed (annotated "THISYN-PWY"), encoded by Sb03g007040.1 (SB03G007040.1), Sb03g007050.1 (SB03G007050.1), Sb03g007060.1 (SB03G007060.1), Sb03g013290.1 (SB03G013290.1), Sb03g013540.1 (SB03G013540.1), Sb03g013540.2 (SB03G013540.2), Sb03g041470.1 (SB03G041470.1), Sb01g009200.1 (SB01G009200.1), Sb01g009210.1 (SB01G009210.1), Sb01g009220.1 (SB01G009220.1), Sb10g026430.1 (SB10G026430.1), Sb10g026430.2 (SB10G026430.2), Sb10g026430.3 (SB10G026430.3), Sb10g028910.1 (SB10G028910.1), Sb10g028910.2 (SB10G028910.2), Sb09g004430.1 (SB09G004430.1), Sb09g004610.1 (SB09G004610.1), Sb08g022900.1 (SB08G022900.1), Sb07g001090.1 (SB07G001090.1), Sb07g006420.1 (SB07G006420.1), Sb06g027880.1 (SB06G027880.1), Sb06g027890.1 (SB06G027890.1), Sb06g034240.1 (SB06G034240.1), Sb04g005050.1 (SB04G005050.1), Sb04g009360.1 (SB04G009360.1)
   enzyme: dihydrolipoyl dehydrogenase, encoded by Sb0460s002020.1 (SB0460S002020.1), Sb0460s002010.1 (SB0460S002010.1), Sb10g012990.1 (SB10G012990.1), Sb10g009680.1 (SB10G009680.1), Sb10g007230.1 (SB10G007230.1), Sb08g020340.1 (SB08G020340.1), Sb08g016500.1 (SB08G016500.1), Sb08g014962.1 (SB08G014962.1), Sb08g006433.1 (SB08G006433.1), Sb08g006370.1 (SB08G006370.1), Sb08g005370.1 (SB08G005370.1), Sb08g005330.1 (SB08G005330.1), Sb07g024320.1 (SB07G024320.1), Sb07g023966.1 (SB07G023966.1), Sb07g023963.1 (SB07G023963.1), Sb07g023640.1 (SB07G023640.1), Sb07g014880.1 (SB07G014880.1), Sb07g006893.1 (SB07G006893.1), Sb07g005050.1 (SB07G005050.1), Sb07g004375.1 (SB07G004375.1), Sb07g003280.4 (SB07G003280.4), Sb07g003280.3 (SB07G003280.3), Sb07g003280.2 (SB07G003280.2), Sb07g003280.1 (SB07G003280.1), Sb06g033573.1 (SB06G033573.1), Sb06g029390.1 (SB06G029390.1), Sb06g016625.1 (SB06G016625.1), Sb06g001960.1 (SB06G001960.1), Sb06g001210.1 (SB06G001210.1), Sb05g021680.1 (SB05G021680.1), Sb05g009440.1 (SB05G009440.1), Sb05g009430.1 (SB05G009430.1), Sb05g008430.1 (SB05G008430.1), Sb05g006263.1 (SB05G006263.1), Sb05g003680.1 (SB05G003680.1), Sb04g036870.2 (SB04G036870.2), Sb04g036870.1 (SB04G036870.1), Sb04g030780.1 (SB04G030780.1), Sb04g030450.1 (SB04G030450.1), Sb04g030440.1 (SB04G030440.1), Sb04g030050.1 (SB04G030050.1), Sb04g019795.1 (SB04G019795.1), Sb04g003640.1 (SB04G003640.1), Sb04g003630.1 (SB04G003630.1), Sb04g002725.1 (SB04G002725.1), Sb03g038750.1 (SB03G038750.1), Sb03g033730.1 (SB03G033730.1), Sb03g032090.1 (SB03G032090.1), Sb03g029440.1 (SB03G029440.1), Sb03g024015.1 (SB03G024015.1), Sb03g022372.1 (SB03G022372.1), Sb03g015311.1 (SB03G015311.1), Sb03g014933.1 (SB03G014933.1), Sb03g010910.1 (SB03G010910.1), Sb03g008310.1 (SB03G008310.1), Sb03g008300.1 (SB03G008300.1), Sb03g001260.1 (SB03G001260.1), Sb02g043380.1 (SB02G043380.1), Sb02g041670.2 (SB02G041670.2), Sb02g041670.1 (SB02G041670.1), Sb02g036490.1 (SB02G036490.1), Sb02g031950.1 (SB02G031950.1), Sb02g031940.1 (SB02G031940.1), Sb02g023750.1 (SB02G023750.1), Sb02g011890.3 (SB02G011890.3), Sb02g011890.2 (SB02G011890.2), Sb02g011890.1 (SB02G011890.1), Sb02g011432.1 (SB02G011432.1), Sb02g010450.1 (SB02G010450.1), Sb02g010351.1 (SB02G010351.1), Sb02g010250.1 (SB02G010250.1), Sb02g004310.1 (SB02G004310.1), Sb02g004300.2 (SB02G004300.2), Sb02g004300.1 (SB02G004300.1), Sb02g001065.1 (SB02G001065.1), Sb02g000940.1 (SB02G000940.1), Sb02g000930.1 (SB02G000930.1), Sb02g000920.1 (SB02G000920.1), Sb01g050390.1 (SB01G050390.1), Sb01g046330.1 (SB01G046330.1), Sb01g046320.1 (SB01G046320.1), Sb01g046260.1 (SB01G046260.1), Sb01g045120.1 (SB01G045120.1), Sb01g029560.1 (SB01G029560.1), Sb01g029510.1 (SB01G029510.1), Sb01g029465.1 (SB01G029465.1), Sb01g029460.1 (SB01G029460.1), Sb01g029430.1 (SB01G029430.1), Sb01g029420.1 (SB01G029420.1), Sb01g021980.1 (SB01G021980.1), Sb01g009090.1 (SB01G009090.1)

Genes (116): Sb03g007040.1, Sb03g007050.1, Sb03g007060.1, Sb03g013290.1, Sb03g013540.1, Sb03g013540.2, Sb03g041470.1, Sb0460s002020.1, Sb0460s002010.1, Sb10g012990.1, Sb10g009680.1, Sb10g007230.1, Sb08g020340.1, Sb08g016500.1, Sb08g014962.1, Sb08g006433.1, Sb08g006370.1, Sb08g005370.1, Sb08g005330.1, Sb07g024320.1, Sb07g023966.1, Sb07g023963.1, Sb07g023640.1, Sb07g014880.1, Sb07g006893.1, Sb07g005050.1, Sb01g009200.1, Sb07g004375.1, Sb07g003280.4, Sb07g003280.3, Sb07g003280.2, Sb07g003280.1, Sb01g009210.1, Sb01g009220.1, Sb06g033573.1, Sb06g029390.1, Sb06g016625.1, Sb06g001960.1, Sb06g001210.1, Sb05g021680.1, Sb05g009440.1, Sb05g009430.1, Sb05g008430.1, Sb05g006263.1, Sb05g003680.1, Sb04g036870.2, Sb04g036870.1, Sb04g030780.1, Sb04g030450.1, Sb04g030440.1, Sb04g030050.1, Sb04g019795.1, Sb04g003640.1, Sb04g003630.1, Sb04g002725.1, Sb03g038750.1, Sb03g033730.1, Sb03g032090.1, Sb03g029440.1, Sb03g024015.1, Sb03g022372.1, Sb03g015311.1, Sb03g014933.1, Sb03g010910.1, Sb03g008310.1, Sb03g008300.1, Sb03g001260.1, Sb02g043380.1, Sb02g041670.2, Sb02g041670.1, Sb02g036490.1, Sb02g031950.1, Sb02g031940.1, Sb02g023750.1, Sb02g011890.3, Sb02g011890.2, Sb02g011890.1, Sb02g011432.1, Sb02g010450.1, Sb02g010351.1, Sb02g010250.1, Sb02g004310.1, Sb02g004300.2, Sb02g004300.1, Sb02g001065.1, Sb02g000940.1, Sb02g000930.1, Sb02g000920.1, Sb01g050390.1, Sb01g046330.1, Sb01g046320.1, Sb01g046260.1, Sb01g045120.1, Sb01g029560.1, Sb01g029510.1, Sb01g029465.1, Sb01g029460.1, Sb01g029430.1, Sb01g029420.1, Sb01g021980.1, Sb01g009090.1, Sb10g026430.1, Sb10g026430.2, Sb10g026430.3, Sb10g028910.1, Sb10g028910.2, Sb09g004430.1, Sb09g004610.1, Sb08g022900.1, Sb07g001090.1, Sb07g006420.1, Sb06g027880.1, Sb06g027890.1, Sb06g034240.1, Sb04g005050.1, Sb04g009360.1
